A KEGG organism pathway
Organism: Thermoplasma volcanium (Prokaryotes > Archaea > Thermoplasmatota > Thermoplasma)
Genes are placed on KEGG's reference pathway by orthology. The organism may not use every step.

Reactions
- D-Glutamine => D-Glutamate. D-Glutamine + H2O <=> D-Glutamate + Ammonia (R01579, EC 3.5.1.2). Catalysed by phosphoribosylformylglycinamidine synthase subunit PurQ / glutaminase: TVG0280999.
- meso-2,6-Diaminoheptanedioate => L-Lysine. meso-2,6-Diaminoheptanedioate <=> L-Lysine + CO2 (R00451, EC 4.1.1.20). Catalysed by diaminopimelate decarboxylase: TVG0827631.

The pathway described above: D-Amino acid metabolism - Thermoplasma volcanium
KEGG pathway tvo00470
Class: Metabolism > Metabolism of other amino acids
